One subsystem of Gut microbiome atlas model msp_1850, a genome-scale metabolic model of unclassified Ruminococcaceae (metagenomic species pangenome msp_1850): 9 reactions.
The model file names no subsystems; reactions are grouped by the subsystem or pathway that their identifiers have in BiGG, VMH, KEGG or MetaCyc, so a group may be only a fragment of its pathway.

1. Acetyl-CoA:carbon-dioxide ligase (ADP-forming), EC 6.4.1.2
   ATP + Acetyl-CoA + H2CO3 <=> ADP + Phosphate + H+ + Malonyl-CoA  (cytosol)

2. (3R)-3-Hydroxypalmitoyl-[acyl-carrier-protein]:NADP+ oxidoreductase, EC 1.1.1.100, 2.3.1.85, 2.3.1.86
   NADPH + H+ + 3-oxohexadecanoyl-acp => NADP + R-3-hydroxypalmitoyl-acyl-carrierprotein-  (cytosol)

3. (3R)-3-Hydroxyhexanoyl-[acyl-carrier-protein]:NADP+ oxidoreductase, EC 1.1.1.100, 2.3.1.85, 2.3.1.86
   NADPH + H+ + 3-Oxohexanoyl-[acp] => NADP + D-3-Hydroxyhexanoyl-[acp]  (cytosol)

4. (3R)-3-Hydroxydecanoyl-[acyl-carrier-protein]:NADP+ oxidoreductase, EC 1.1.1.100, 2.3.1.85, 2.3.1.86
   NADPH + H+ + 3-oxodecanoyl-acp => NADP + (R)-3-Hydroxydecanoyl-[acyl-carrier protein]  (cytosol)

5. (3R)-3-Hydroxybutanoyl-[acyl-carrier protein]:NADP+ oxidoreductase, EC 1.1.1.100, 2.3.1.85, 2.3.1.86
   NADP + (R)-3-Hydroxybutanoyl-[acyl-carrier protein] <=> NADPH + H+ + Acetoacetyl-ACP  (cytosol)

6. (3R)-3-Hydroxydodecanoyl-[acyl-carrier-protein]:NADP+ oxidoreductase, EC 1.1.1.100, 2.3.1.85, 2.3.1.86
   NADPH + H+ + 3-oxododecanoyl-acp => NADP + D-3-Hydroxydodecanoyl-[acp]  (cytosol)

7. (3R)-3-Hydroxyoctanoyl-[acyl-carrier-protein]:NADP+ oxidoreductase, EC 1.1.1.100, 2.3.1.85, 2.3.1.86
   NADPH + H+ + 3-oxooctanoyl-acp => NADP + (R)-3-Hydroxyoctanoyl-[acyl-carrier protein]  (cytosol)

8. (3R)-3-Hydroxytetradecanoyl-[acyl-carrier-protein]:NADP+, EC 1.1.1.100, 2.3.1.85, 2.3.1.86
   NADPH + H+ + 3-oxotetradecanoyl-acp => NADP + HMA  (cytosol)

9. 3oxoacyl-acp reductase (c18:0), EC 1.1.1.100
   NADPH + H+ + 3-Oxostearoyl-[acp] => NADP + 3-Hydroxystearoyl-[acp]  (cytosol)

Subsystem: Fatty acid biosynthesis